Organism: Anopheles aquasalis. Proteins placed by automatic annotation (unreviewed entries).

Sub-pathway: L-arginine from L-ornithine and carbamoyl phosphate
Step 2 of 3: argininosuccinate synthase (EC 6.3.4.5). Genes: T1DU29
  L-citrulline + L-aspartate + ATP = 2-(N(omega)-L-arginino)succinate + AMP + diphosphate + H(+) [RHEA:10932]

Pathway: L-arginine biosynthesis (amino-acid biosynthesis) in Anopheles aquasalis.
